Pathway: Cationic antimicrobial peptide (CAMP) resistance - Gloeocapsa sp. PCC 7428
KEGG pathway glp01503
Organism: Gloeocapsa sp. PCC 7428 (Prokaryotes > Bacteria > Cyanobacteriota > Gloeocapsa)
Projected from a reference pathway through KEGG orthologs, so not all of it need apply to this organism.
Class: Human Diseases > Drug resistance: antimicrobial

Interactions and regulation (reference wiring, genes placed by orthology)
  Glo7428_1248 [prtC]/Glo7428_1302 [prtC]/Glo7428_4461 [prtC] inhibits LL-37.
  Glo7428_0816 [acrA] group (Glo7428_0816 [acrA], Glo7428_1524 [acrA], Glo7428_3793 [acrA], Glo7428_5023 [acrA]) binds Glo7428_0815 [acrB] group (Glo7428_0815 [acrB], Glo7428_1523 [acrB], Glo7428_3794 [acrB], Glo7428_5022 [acrB]).
  Glo7428_2553 [lpxA] activates KDO2-lipid A.

Genes
  Glo7428_3714: protein of unknown function DUF6 transmembrane [K12962]
  Glo7428_1248: Hemolysin-type calcium-binding region [K01406; EC 3.4.24.40]
  Glo7428_1302: lipolytic protein G-D-S-L family [K01406; EC 3.4.24.40]
  Glo7428_4461: Serralysin [K01406; EC 3.4.24.40]
  Glo7428_0810: cell wall hydrolase/autolysin [K01448; EC 3.5.1.28]
  Glo7428_0841: N-acetylmuramoyl-L-alanine amidase [K01448; EC 3.5.1.28]
  Glo7428_0816: efflux transporter, RND family, MFP subunit [K03585]
  Glo7428_1524: efflux transporter, RND family, MFP subunit [K03585]
  Glo7428_3793: efflux transporter, RND family, MFP subunit [K03585]
  Glo7428_5023: efflux transporter, RND family, MFP subunit [K03585]
  Glo7428_0815: transporter, hydrophobe/amphiphile efflux-1 (HAE1) family [K18138]
  Glo7428_1523: acriflavin resistance protein [K18138]
  Glo7428_3794: acriflavin resistance protein [K18138]
  Glo7428_5022: transporter, hydrophobe/amphiphile efflux-1 (HAE1) family [K18138]
  Glo7428_2553: acyl-(acyl-carrier-protein)--UDP-N-acetylglucosamine O-acyltransferase [K00677; EC 2.3.1.129]
  Glo7428_2155: lipolytic protein G-D-S-L family
